Solute transport > carrier-mediated transport > APC superfamily > AAAP family > proline transporter (ProT)
Avicennia marina, MapMan bin assignment (PLAZA 5.0)

Identifier: 24.2.3.4.3
Parent bin: Solute transport > carrier-mediated transport > APC superfamily > AAAP family

Genes assigned to this bin (3):
- MSTRG.235
- MSTRG.8303
- MSTRG.8978
